Organism: Homo sapiens

Components:
ZNF14 (Zinc finger protein 14, UniProt P17017)
ZNF28 (Zinc finger protein 28, UniProt P17035)
ZNF142 (Zinc finger protein 142, UniProt P52746)
MAP3K1 (Mitogen-activated protein kinase kinase kinase 1, UniProt Q13233)
ZNF485 (Zinc finger protein 485, UniProt Q8NCK3)
ZNF420 (Zinc finger protein 420, UniProt Q8TAQ5)
PURG (Purine-rich element-binding protein gamma, UniProt Q9UJV8)

hu.MAP: huMAP3_05296.1
Evidence: machine learning method evidence used in automatic assertion (ECO:0008004)

Complex: Predicted complex MAP3K1-PURG-ZNF14-ZNF142 and others
Complex Portal accession: CPX-17367